GDP-alpha-D-mannose biosynthesis in Daphnia lumholtzi

Class: Nucleotide-sugar biosynthesis. Proteins placed by automatic annotation (unreviewed entries).

Sub-pathway: alpha-D-mannose 1-phosphate from D-fructose 6-phosphate
Step 1 of 2: mannose-6-phosphate isomerase (EC 5.3.1.8). Genes: EOG090X07LH (A0A4Y7MAC5)
  D-mannose 6-phosphate = D-fructose 6-phosphate [RHEA:12356]
Step 2 of 2: phosphomannomutase (EC 5.4.2.8). Genes: EOG090X0BFR (A0A4Y7MC37)
  alpha-D-mannose 1-phosphate = D-mannose 6-phosphate [RHEA:11140]
